One subsystem of Gut microbiome atlas model msp_1199, a genome-scale metabolic model of unclassified Clostridiales 5 (metagenomic species pangenome msp_1199): 17 reactions.
The model file names no subsystems; reactions are grouped by the subsystem or pathway that their identifiers have in BiGG, VMH, KEGG or MetaCyc, so a group may be only a fragment of its pathway.

1. L-Arginine carboxy-lyase, EC 4.1.1.19
   L-Arginine + H+ => CO2 + Agmatine  (cytosol)

2. Agmatine iminohydrolase, EC 3.5.3.12
   H2O + Agmatine => NH3 + N-Carbamoylputrescine  (cytosol)

3. N-Carbamoylputrescine amidohydrolase, EC 3.5.1.53
   H2O + 2 H+ + N-Carbamoylputrescine => CO2 + NH3 + Putrescine  (cytosol)

4. Acetyl-CoA:alkane-alpha,omega-diamine N-acetyltransferase, EC 2.3.1.57
   Acetyl-CoA + Putrescine => CoA + H+ + N-Acetylputrescine  (cytosol)

5. N2-Acetyl-L-ornithine amidohydrolase, EC 3.5.1.14, 3.5.1.16
   H2O + N-Acetylornithine => Acetate + Ornithine  (cytosol)

6. Carbamoyl-phosphate:L-ornithine carbamoyltransferase, EC 2.1.3.3
   Ornithine + Carbamoylphosphate => Phosphate + 2 H+ + Citrulline  (cytosol)

7. L-Arginine,NADPH:oxygen oxidoreductase (nitric-oxide-forming), EC 1.14.13.39
   3 NADPH + 4 O2 + 2 L-Arginine + 3 H+ <=> 4 H2O + 3 NADP + 2 Citrulline + 2 NO  (cytosol)

8. N2-Acetyl-L-ornithine:L-glutamate N-acetyltransferase, EC 2.3.1.35
   L-Glutamate + N-Acetylornithine <=> Ornithine + N-Acetyl-L-glutamate  (cytosol)

9. ATP:N-acetyl-L-glutamate 5-phosphotransferase, EC 2.7.2.8
   ATP + H+ + N-Acetyl-L-glutamate <=> ADP + n-acetylglutamyl-phosphate  (cytosol)

10. N-Acetyl-L-glutamate-5-semialdehyde:NADP+ 5-oxidoreductase, EC 1.2.1.38
   NADP + Phosphate + 2-Acetamido-5-oxopentanoate <=> NADPH + n-acetylglutamyl-phosphate  (cytosol)

11. L-Proline:NAD+ 5-oxidoreductase, EC 1.5.1.2
   NAD + L-Proline <=> NADH + H+ + 1-Pyrroline-5-carboxylate  (cytosol)

12. L-Proline:NADP+ 5-oxidoreductase, EC 1.5.1.2
   NADP + L-Proline <=> NADPH + H+ + 1-Pyrroline-5-carboxylate  (cytosol)

13. N2-Acetyl-L-ornithine:2-oxoglutarate aminotransferase, EC 2.6.1.11
   2-Oxoglutarate + N-Acetylornithine <=> L-Glutamate + 2-Acetamido-5-oxopentanoate  (cytosol)

14. Acetyl-CoA:L-glutamate N-acetyltransferase, EC 2.3.1.1
   Acetyl-CoA + L-Glutamate => CoA + H+ + N-Acetyl-L-glutamate  (cytosol)

15. 4-Guanidinobutanamide amidohydrolase, EC 3.5.1.4
   H2O + 4-Guanidinobutanamide => NH3 + 4-Guanidinobutanoate  (cytosol)

16. trans-4-Hydroxy-L-proline:NAD+ 5-oxidoreductase, EC 1.5.1.2, 1.5.1.12
   NAD + trans-4-Hydroxy-L-proline <=> NADH + H+ + 3-Hydroxy-L-1-pyrroline-5-carboxylate  (cytosol)

17. trans-4-Hydroxy-L-proline:NADP+ 5-oxidoreductase, EC 1.5.1.2, 1.5.1.12
   NADP + trans-4-Hydroxy-L-proline <=> NADPH + H+ + 3-Hydroxy-L-1-pyrroline-5-carboxylate  (cytosol)

Subsystem: Arginine and proline metabolism